# Csa04g054990 targets

Organism: Camelina sativa
Source: PlantRegMap
Method: promoter motif matches that lie in conserved elements or pass the FunTFBS conservation filter

Targets with a functional binding site (FunTFBS) (46):
ALDH5F1, Csa01g016900, Csa02g071900, Csa03g020360, Csa03g033080, Csa04g007780, Csa05g001390, Csa05g085020, Csa05g093750, Csa06g002390, Csa06g049470, Csa06g054310, Csa07g002120, Csa07g003020, Csa07g034270, Csa09g087890, Csa10g017090, Csa10g020820, Csa10g020830, Csa10g032600, Csa11g014740, Csa11g023850, Csa11g023860, Csa11g040200, Csa12g059980,
Csa12g067160, Csa13g017740, Csa13g022710, Csa13g034340, Csa14g037480, Csa15g008430, Csa15g026840, Csa15g044160, Csa16g002140, Csa16g002920, Csa16g003750, Csa16g028600, Csa16g034780, Csa16g045370, Csa16g055070, Csa17g042860, Csa18g033320, Csa19g004870, Csa19g043730, Csa20g030520, MAP18
